MapMan bin: Protein modification > targeting peptide maturation > endomembrane system > signal peptidase (SPP)
Species: Oryza brachyantha
Database: MapMan bin assignment (PLAZA 5.0)
Identifier: 18.11.1.4
Parent bin: Protein modification > targeting peptide maturation > endomembrane system

Genes assigned to this bin (6):
LOC102699356, LOC102704310, LOC102706409, LOC102707461, LOC102717567, LOC102720146
